MapMan bin: Protein biosynthesis > organelle machinery > translation initiation
Species: Zea mays
Database: MapMan bin assignment (MapMan store resource 537)
Identifier: 17.6.3
Parent bin: Protein biosynthesis > organelle machinery
Child terms with annotated genes: Protein biosynthesis > organelle machinery > translation initiation > methionyl-tRNA formyltransferase (1); Protein biosynthesis > organelle machinery > translation initiation > initiation factor (IF-1) (2); Protein biosynthesis > organelle machinery > translation initiation > initiation factor (IF-2) (1); Protein biosynthesis > organelle machinery > translation initiation > initiation factor (IF-3) (3)

Protein biosynthesis > organelle machinery > translation initiation > methionyl-tRNA formyltransferase (1):
LOC100282733

Protein biosynthesis > organelle machinery > translation initiation > initiation factor (IF-1) (2):
grmzm5g830210, infA

Protein biosynthesis > organelle machinery > translation initiation > initiation factor (IF-2) (1):
- LOC606453 (translation initiation factor IF-2)

Protein biosynthesis > organelle machinery > translation initiation > initiation factor (IF-3) (3):
- LOC100191874 (uncharacterized LOC100191874)
- LOC100193325 (embryo defective12)
- Zm00001d039373
